One subsystem of EMBL GEMs Octadecabacter temperatus SB1, a genome-scale metabolic model of Octadecabacter temperatus SB1: 12 reactions and 14 genes.
The model file names no subsystems; reactions are grouped by the subsystem or pathway that their identifiers have in BiGG, VMH, KEGG or MetaCyc, so a group may be only a fragment of its pathway.

1. Allantoate amidinohydrolase  reversible, EC 3.5.3.4
   Allantoate + H2O <-> (-)-Ureidoglycolate + Urea  (cytosol)

2. N-Formyl-L-glutamate amidohydrolase, EC 3.5.1.68
   H2O + N-Formyl-L-glutamate -> Formate + L-Glutamate + 2 H+  (cytosol)
   Genes: WP_049835694.1

3. Histidinol-phosphate transaminase, EC 2.6.1.9
   L-Glutamate + 3-(Imidazol-4-yl)-2-oxopropyl phosphate -> 2-Oxoglutarate + L-Histidinol phosphate  (cytosol)
   Genes: WP_049833597.1

4. Histidinol-phosphatase, EC 3.1.3.15
   H2O + L-Histidinol phosphate -> L-Histidinol + Phosphate  (cytosol)
   Genes: WP_049833849.1

5. Histidinol dehydrogenase, EC 1.1.1.23
   H2O + L-Histidinol + 2 NAD+ -> 3 H+ + L-Histidine + 2 NADH  (cytosol)
   Genes: WP_049833386.1 or WP_049835917.1

6. Phosphoribosylpyrophosphate synthetase, EC 2.7.6.1
   ATP + Alpha-D-Ribose 5-phosphate <-> AMP + H+ + 5-Phospho-alpha-D-ribose 1-diphosphate  (cytosol)
   Genes: WP_049833632.1

7. ATP phosphoribosyltransferase, EC 2.4.2.17
   ATP + 5-Phospho-alpha-D-ribose 1-diphosphate -> Diphosphate + 1-(5-Phosphoribosyl)-ATP  (cytosol)
   Genes: WP_049833539.1

8. Phosphoribosyl-ATP pyrophosphatase, EC 3.6.1.31
   H2O + 1-(5-Phosphoribosyl)-ATP -> H+ + Diphosphate + 1-(5-Phosphoribosyl)-AMP  (cytosol)
   Genes: WP_049833994.1 or WP_049834408.1

9. Phosphoribosyl-AMP cyclohydrolase, EC 3.5.4.19
   H2O + 1-(5-Phosphoribosyl)-AMP -> 1-(5-Phosphoribosyl)-5-[(5-phosphoribosylamino)methylideneamino]imidazole-4-carboxamide  (cytosol)
   Genes: WP_049833994.1 or WP_049834408.1

10. 1-(5-phosphoribosyl)-5-[(5-phosphoribosylamino)methylideneamino)imidazole-4-carboxamide isomerase, EC 5.3.1.16
   1-(5-Phosphoribosyl)-5-[(5-phosphoribosylamino)methylideneamino]imidazole-4-carboxamide <-> 5-[(5-phospho-1-deoxyribulos-1-ylamino)methylideneamino]-1-(5-phosphoribosyl)imidazole-4-carboxamide  (cytosol)
   Genes: WP_049833997.1

11. Imidazole-glycerol-3-phosphate synthase, EC 4.1.3.-
   L-Glutamine + 5-[(5-phospho-1-deoxyribulos-1-ylamino)methylideneamino]-1-(5-phosphoribosyl)imidazole-4-carboxamide -> 5-Amino-1-(5-Phospho-D-ribosyl)imidazole-4-carboxamide + D-erythro-1-(Imidazol-4-yl)glycerol 3-phosphate + L-Glutamate + H+  (cytosol)
   Genes: WP_049834165.1 or (WP_049833995.1 and WP_049833999.1)

12. Imidazoleglycerol-phosphate dehydratase, EC 4.2.1.19
   D-erythro-1-(Imidazol-4-yl)glycerol 3-phosphate -> H2O + 3-(Imidazol-4-yl)-2-oxopropyl phosphate  (cytosol)
   Genes: WP_049834000.1

Subsystem: Histidine metabolism